# Ralstonia solanacearum KACC10709

Carbohydrate-active enzymes of this genome, by CAZy family (locus or protein name [GenBank protein]).
Taxonomy ID: 305
Lineage: cellular organisms; Bacteria; Pseudomonadati; Pseudomonadota; Betaproteobacteria; Burkholderiales; Burkholderiaceae; Ralstonia; species complex; Ralstonia solanacearum
Glycoside Hydrolases (GH) in 44 proteins; GlycosylTransferases (GT) in 35 proteins; Polysaccharide Lyases (PL) in 2 proteins; Carbohydrate Esterases (CE) in 6 proteins; Carbohydrate-Binding Modules (CBM) in 12 proteins

GH3 (2): LBM341_00837 [AOE89147.1]; LBM341_00595 (NagZ) [AOE88907.1]
GH5 (1): LBM341_04203 [AOE92453.1]
GH6+CBM2 (1): LBM341_04565 [AOE92814.1]
GH13 (2): LBM341_04252 (TreS) [AOE92502.1]; LBM341_04247 (TreY) [AOE92497.1]
GH15 (1): LBM341_04842 [AOE93086.1]
GH18+CBM5 (1): LBM341_04289 [AOE92538.1]
GH23 (5): LBM341_01932 [AOE90206.1]; LBM341_00746 [AOE89056.1]; LBM341_00533 [AOE88848.1]; LBM341_03164 [AOE91417.1]; LBM341_02393 [AOE90665.1]
GH23+CBM50 (1): LBM341_01544 [AOE89825.1]
GH24 (1): LBM341_00668 [AOE88979.1]
GH28 (3): LBM341_01299 (PehX) [AOE89589.1]; LBM341_03327 (YteR) [AOE91580.1]; LBM341_03280 [AOE91533.1]
GH31 (1): LBM341_00857 (MalZ) [AOE89164.1]
GH32 (1): LBM341_04550 (SacA) [AOE92799.1]
GH37 (1): LBM341_04291 (TreA) [AOE92540.1]
GH73 (1): LBM341_04366 [AOE92615.1]
GH77 (1): LBM341_04248 (MalQ) [AOE92498.1]
GH102 (1): LBM341_02460 [AOE90726.1]
GH103 (2): LBM341_00702 [AOE89013.1]; LBM341_03569 [AOE91820.1]
GH104 (1): LBM341_01358 [AOE89646.1]
GH135 (1): LBM341_04142 [AOE92392.1]
GH166+CE21 (2): LBM341_01917 [AOE90191.1]; LBM341_02750 [AOE91005.1]
GH186 (3): LBM341_02654 [AOE90910.1]; LBM341_02493 [AOE90759.1]; LBM341_04274 [AOE92524.1]
GH191 (1): LBM341_01889 [AOE90163.1]
GHnc (4): LBM341_03319 [AOE91572.1]; LBM341_03599 [AOE91850.1]; LBM341_02481 [AOE90747.1]; LBM341_04963 [AOE93207.1]
GHnc+GH13 (1): LBM341_04253 (GlgE) [AOE92503.1]
GT1 (1): LBM341_02274 [AOE90546.1]
GT2 (11): LBM341_01849 [AOE90124.1]; LBM341_00265 [AOE88582.1]; LBM341_04382 (Dpm1) [AOE92631.1]; LBM341_02494 (MdoH) [AOE90760.1]; LBM341_04301 (PgaC) [AOE92550.1]; LBM341_00511 [AOE88827.1]; LBM341_01848 (WaaE) [AOE90123.1]; LBM341_01111 (ArnC) [AOE89406.1]; LBM341_01847 [AOE90122.1]; LBM341_04403 [AOE92652.1]; LBM341_00510 (RfbF) [AOE88826.1]
GT4 (4): LBM341_01912 [AOE90186.1]; LBM341_01727 [AOE90005.1]; LBM341_04757 [AOE93006.1]; LBM341_04753 [AOE93002.1]
GT5 (1): LBM341_04254 (GlgA) [AOE92504.1]
GT9 (3): LBM341_03536 [AOE91787.1]; LBM341_00403 (WaaF) [AOE88719.1]; LBM341_00515 (WaaC) [AOE88831.1]
GT19 (1): LBM341_01215 (LpxB) [AOE89510.1]
GT20 (2): LBM341_03432 (OtsA) [AOE91683.1]; LBM341_04657 [AOE92906.1]
GT28 (1): LBM341_02423 (MurG) [AOE90694.1]
GT30 (1): LBM341_00516 (KdtA) [AOE88832.1]
GT32 (1): LBM341_04404 [AOE92653.1]
GT51 (2): LBM341_02564 (MrcA) [AOE90829.1]; LBM341_02349 (MtgA) [AOE90621.1]
GT83 (2): LBM341_03670 [AOE91920.1]; LBM341_01114 (ArnT) [AOE89409.1]
GT104 (1): LBM341_00839 [AOE89149.1]
GT119 (2): LBM341_02424 [AOE90695.1]; LBM341_03138 [AOE91392.1]
GT121 (1): LBM341_01850 [AOE90125.1]
GT130 (1): LBM341_01090 [AOE89385.1]
PL3 (1): LBM341_02348 (PelC) [AOE90620.1]
PLnc (1): LBM341_04756 [AOE93005.1]
CE4 (1): LBM341_01765 (HpxB) [AOE90043.1]
CE4+GH153 (1): LBM341_04300 (PgaB) [AOE92549.1]
CE8 (1): LBM341_03951 [AOE92201.1]
CE11 (1): LBM341_02416 (LpxC) [AOE90687.1]
CBM32 (1): LBM341_04293 [AOE92542.1]
CBM48+GH13 (3): LBM341_04250 (TreX) [AOE92500.1]; LBM341_04251 (GlgB) [AOE92501.1]; LBM341_04249 (TreZ) [AOE92499.1]
CBM50 (4): LBM341_01792 [AOE90069.1]; LBM341_03144 [AOE91398.1]; LBM341_00846 [AOE89153.1]; LBM341_00994 [AOE89291.1]
CBM63 (1): LBM341_00641 [AOE88952.1]